Organism: Panicum hallii
Source: PhalliiCyc enzyme list, placed on PMN pathways by enzyme name (computationally predicted pathway/genome database)

Reaction steps:
1. geranylgeranyl diphosphate + NADPH + H+ => dihydrogeranylgeranyl diphosphate + NADP+ (EC 1.3.1)
   enzyme: geranylgeranyl diphosphate reductase, encoded by Pahal.1G381100, Pahal.5G421000
2. dihydrogeranylgeranyl diphosphate + NADPH + H+ => tetrahydrogeranylgeranyl diphosphate + NADP+ (EC 1.3.1)
   no enzyme is linked to this step in the database
3. tetrahydrogeranylgeranyl diphosphate + NADPH + H+ => phytyl diphosphate + NADP+ (EC 1.3.1)
   no enzyme is linked to this step in the database

Genes (2): Pahal.1G381100, Pahal.5G421000

Pathway name: phytyl diphosphate biosynthesis

Identifier: PWY-5063
Synonyms: phytyl pyrophosphate biosynthesis; phytyl-PP biosynthesis
Pathway class: Phytyl Diphosphate Biosynthesis
Part of: superpathway of phylloquinol biosynthesis
Linked pathways: phytyl diphosphate -> chlorophyll a biosynthesis I -> vitamin E biosynthesis (tocopherols) -> phylloquinol biosynthesis
Evidence in the reference record: author statement, computational
References: PMID 15568974

Summary (from the reference record of this pathway):
General information: The phytyl chain is an essential component in the structure of the diverse group of prenyllipids such as chlorophylls, tocopherols and phylloquinone [PMID 9492312]. The phytyl chain allows for the insertion of those compounds into the hydrophobic core of membranes such as the plastid membrane of chloroplasts and etioplasts. Two date, in the case of the formation of chlorophylls, two pathways of prenylation have been considered: a) the first concerns the prenylation of chlorophyllide a with geranylgeranyl diphosphate (GGPP) to form geranylgeranyl-chlorophyllide a, this latter being then converted through several successive steps of reduction to form chlorophyll a (see chlorophyll a biosynthesis II), and b) the second first converts geranylgeranyl diphosphate to phytyl diphosphate (phyPP, this pathway), this latter compound being prenylated to chlorophyllide a to form chlorophyll a. The former route was detected in plant etioplasts [PMID 7408876], whilst the second was reported in chloroplasts (where tocopherol [PMID 7447462] and phylloquinone [PMID 7274213] also appear to be using route of prenylation using preformed phyPP). Enzyme information: In Arabidopsis thaliana a multifunctional enzyme was shown to be able to catalyze the multiple reduction steps in both routes: GGPP to phyPP as well as GG-chlorophyllide a to chlorophyll a [PMID 9492312].
